Organism: Streptococcus pneumoniae D39
Source: SPNE373153Cyc 17.0 (computationally predicted pathway/genome database)

Steps:
1. a CDP-diacylglycerol + sn-glycerol-3-phosphate => cytidine-5'-monophosphate + an L-1-phosphatidylglycerol-phosphate + H+ (EC 2.7.8.5)
   enzyme: CDP-diacylglycerol--glycerol-3-phosphate 3-phosphatidyltransferase, encoded by pgsA (SPD_2049); located in cytoplasm
2. an L-1-phosphatidylglycerol-phosphate + H2O => an L-1-phosphatidyl-glycerol + phosphate (EC 3.1.3.27)
   no enzyme is linked to this step in the database
3. 2 L-1-phosphatidyl-glycerol => a cardiolipin + glycerol (EC 2.7.8)
   enzyme: cardiolipin synthetase, encoded by SPD_0185; located in cytoplasm

Genes (2): pgsA, SPD_0185

This is the pathway cardiolipin biosynthesis I

Identifier: PWY-5668
Pathway class: Cardiolipin Biosynthesis
Linked pathways: a CDP-diacylglycerol -> CDP-diacylglycerol biosynthesis I
Evidence: computational
